Degradation of flavonoids - Leclercia adecarboxylata
KEGG pathway lax00946
Organism: Leclercia adecarboxylata (Prokaryotes > Bacteria > Enterobacteria > Leclercia)
Genes are placed on KEGG's reference pathway by orthology. The organism may not use every step.
Class: Metabolism > Biosynthesis of other secondary metabolites

Flavonoids are polyphenolic compounds with the C6-C3-C6 skeleton structure. Natural flavonoids, including their O-glycoside and C-glycoside forms, are synthesized as plant secondary metabolites and thus ubiquitously found in foods of plant origin. Because of the potential health benefits of dietary flavonoids, there has been much interest in characterizing the involvement of gut microbiome and identifying key metabolites and their interactions. For example, equol metabolized from soy products is known to have estrogenic activity.

Reactions:
- Daidzin => Daidzein. Daidzin + H2O <=> Daidzein + beta-D-Glucose (R13051, EC 3.2.1.21). Catalysed by beta-glucosidase: APT61_07365.
- Genistin => Genistein. Genistin + H2O <=> Genistein + beta-D-Glucose (R13052, EC 3.2.1.21). Catalysed by beta-glucosidase: APT61_07365.
- Isoquercitrin => Quercetin. Isoquercitrin + H2O <=> Quercetin + beta-D-Glucose (R13065, EC 3.2.1.21). Catalysed by beta-glucosidase: APT61_07365.
- Naringenin 7-O-beta-D-glucoside => Naringenin. Naringenin 7-O-beta-D-glucoside + H2O <=> Naringenin + beta-D-Glucose (R13081, EC 3.2.1.21). Catalysed by beta-glucosidase: APT61_07365.
